Repression of WNT target genes

Organism: Caenorhabditis elegans
Source: Reactome R-CEL-4641265

Inferred computationally, by protein orthology, from the curated human pathway; names of forms and residue numbers follow that pathway's proteins.

References, PMID: 22305159, 8955148, 10831834, 20925119, 15121853, 11266540

Part of: Degradation of beta-catenin by the destruction complex

Steps, following the curated links (steps without a link are placed after those that make their inputs):

Step 1: TLE oligomerizes
Reaction: 4 unc-37(1-770) => TLE tetramer
Location: nucleoplasm
Where:
  TLE tetramer = any of TLE1 tetramer, TLE2 tetramer, TLE3 tetramer, TLE4 tetramer
  TLE1 tetramer = complex of 4 unc-37(1-770)
  TLE2 tetramer = complex of 4 unc-37(1-743)
  TLE3 tetramer = complex of 4 unc-37(1-772)
  TLE4 tetramer = complex of 4 unc-37(1-773)
References, PMID: 11934263, 8955148, 10831834, 10485845, 15768032, 19460168, 9751710, 9819412, 15121853, 11266540
Next: step 2

Step 2: TLE tetramers bind TCF/LEF at WNT promoters
Reaction: TLE tetramer + 'canonical' WNT target genes:TCF/LEF => 'canonical' WNT target gene:TCF/LEF:TLE tetramer
Location: nucleoplasm
Where:
  'canonical' WNT target genes:TCF/LEF = complex of pop-1, Ghost homologue of 'canonical' WNT target genes
  'canonical' WNT target gene:TCF/LEF:TLE tetramer = complex of TLE tetramer, 'canonical' WNT target genes:TCF/LEF
References, PMID: 8955148, 10485845, 10831834, 15768032, 19460168, 9751710, 9819412, 15121853, 11266540

Step 3: TCF7L2/TCF7L1 bind CTBP1 to repress WNT target genes
Reaction: pop-1 + CTBPs => TCF7L2/TCF7L1:CTBPs
Location: nucleoplasm
Where:
  CTBPs = any of CTBP1 (ctbp-1), CTBP2 (ctbp-1)
  TCF7L2/TCF7L1:CTBPs = complex of pop-1, CTBPs
References, PMID: 10919662, 10375506, 12711682, 18621708, 15525529, 16547505

Genes (3): ctbp-1, pop-1, unc-37